IMP biosynthesis via salvage pathway in Hydrogenobacter thermophilus TK-6

Class: Purine metabolism. Proteins placed by automatic annotation (unreviewed entries).

Sub-pathway: IMP from hypoxanthine
Step 1 of 1: hypoxanthine phosphoribosyltransferase (EC 2.4.2.8). Genes: hpt (HTH_0354, D3DG68)
  GMP + diphosphate = guanine + 5-phospho-alpha-D-ribose 1-diphosphate [RHEA:25424]
  IMP + diphosphate = hypoxanthine + 5-phospho-alpha-D-ribose 1-diphosphate [RHEA:17973]
